A KEGG organism pathway
Organism: Haloplanus aerogenes (Prokaryotes > Archaea > Methanobacteriota > Haloplanus)
Derived from the reference map by orthology, which does not show that the pathway is active here.

[Genes]
- DU502_15115: peptidylprolyl isomerase [K03767; EC 5.2.1.8]
- DU502_01845: DNA-directed RNA polymerase, subunit E'' [K15171]
- DU502_06820: transcription elongation factor Spt5 [K15172]

Name of this pathway: Viral life cycle - HIV-1 - Haloplanus aerogenes
KEGG pathway haer03250
Class: Genetic Information Processing > Information processing in viruses
